L-lysine biosynthesis via DAP pathway in Paenisporosarcina antarctica

Class: Amino-acid biosynthesis. Proteins placed by automatic annotation (unreviewed entries).

Sub-pathway: (S)-tetrahydrodipicolinate from L-aspartate
Step 1 of 4: aspartate kinase (EC 2.7.2.4). Genes: E2636_06135 (A0A4P6ZWE4), E2636_15065 (A0A4P7A0R6)
  L-aspartate + ATP = 4-phospho-L-aspartate + ADP [RHEA:23776]
Step 2 of 4: aspartate-semialdehyde dehydrogenase (EC 1.2.1.11). Genes: asd (E2636_09985, A0A4P6ZYA4)
  L-aspartate 4-semialdehyde + phosphate + NADP(+) = 4-phospho-L-aspartate + NADPH + H(+) [RHEA:24284]
Step 3 of 4: 4-hydroxy-tetrahydrodipicolinate synthase (EC 4.3.3.7). Genes: dapA (E2636_09980, A0A4P6ZY82), dapA (E2636_16965, A0A4P7A3T8), hpaI (E2636_17250, A0A4V1ANH3)
  L-aspartate 4-semialdehyde + pyruvate = (2S,4S)-4-hydroxy-2,3,4,5-tetrahydrodipicolinate + H2O + H(+) [RHEA:34171]
Step 4 of 4: 4-hydroxy-tetrahydrodipicolinate reductase (EC 1.17.1.8). Genes: dapB (E2636_09340, A0A4P6ZXG4)
  (S)-2,3,4,5-tetrahydrodipicolinate + NADP(+) + H2O = (2S,4S)-4-hydroxy-2,3,4,5-tetrahydrodipicolinate + NADPH + H(+) [RHEA:35331]
  (S)-2,3,4,5-tetrahydrodipicolinate + NAD(+) + H2O = (2S,4S)-4-hydroxy-2,3,4,5-tetrahydrodipicolinate + NADH + H(+) [RHEA:35323]

Sub-pathway: LL-2,6-diaminopimelate from (S)-tetrahydrodipicolinate (acetylase route)
Step 1 of 3: tetrahydrodipicolinate N-acetyltransferase (EC 2.3.1.89). Genes: dapD (E2636_10900, A0A4P6ZY84)
  (S)-2,3,4,5-tetrahydrodipicolinate + acetyl-CoA + H2O = L-2-acetamido-6-oxoheptanedioate + CoA [RHEA:13085]

Sub-pathway: DL-2,6-diaminopimelate from LL-2,6-diaminopimelate
Step 1 of 1: diaminopimelate epimerase (EC 5.1.1.7). Genes: dapF (E2636_08500, A0A4P6ZYA5)
  (2S,6S)-2,6-diaminopimelate = meso-2,6-diaminopimelate [RHEA:15393]

Sub-pathway: L-lysine from DL-2,6-diaminopimelate
Step 1 of 1: diaminopimelate decarboxylase (EC 4.1.1.20). Genes: lysA (E2636_09635, A0A4P6ZY40)
  meso-2,6-diaminopimelate + H(+) = L-lysine + CO2 [RHEA:15101]
